L-methionine biosynthesis via de novo pathway in Hevea brasiliensis

Class: Amino-acid biosynthesis. Proteins placed by automatic annotation (unreviewed entries).

Sub-pathway: L-homoserine from L-aspartate
Step 1 of 3: aspartate kinase (EC 2.7.2.4). Genes: GH714_042872 (A0A6A6K1L9)
  L-aspartate + ATP = 4-phospho-L-aspartate + ADP [RHEA:23776]
Step 1 of 3: aspartate kinase (EC 2.7.2.4); homoserine dehydrogenase (EC 1.1.1.3). Genes: GH714_013408 (A0A6A6KND4)
  L-aspartate + ATP = 4-phospho-L-aspartate + ADP [RHEA:23776]
  L-homoserine + NADP(+) = L-aspartate 4-semialdehyde + NADPH + H(+) [RHEA:15761]
Step 2 of 3: aspartate-semialdehyde dehydrogenase (EC 1.2.1.11). Genes: GH714_042985 (A0A6A6K013)
  L-aspartate 4-semialdehyde + phosphate + NADP(+) = 4-phospho-L-aspartate + NADPH + H(+) [RHEA:24284]
Step 3 of 3: homoserine dehydrogenase (EC 1.1.1.3). Genes: GH714_021573 (A0A6A6K6H8), GH714_007840 (A0A6A6LF59)
  L-homoserine + NADP(+) = L-aspartate 4-semialdehyde + NADPH + H(+) [RHEA:15761]

Sub-pathway: L-methionine from L-homocysteine (MetE route)
Step 1 of 1: 5-methyltetrahydropteroyltriglutamate--homocysteine S-methyltransferase (EC 2.1.1.14). Genes: GH714_004584 (A0A6A6KGU0), GH714_004753 (A0A6A6KJC2), GH714_007019 (A0A6A6LF31), GH714_006954 (A0A6A6LK59), GH714_022345 (A0A6A6M0S6), GH714_022417 (A0A6A6M2Z1), GH714_011846 (A0A6A6NCD8)
  5-methyltetrahydropteroyltri-L-glutamate + L-homocysteine = tetrahydropteroyltri-L-glutamate + L-methionine [RHEA:21196]

Not placed at a step:
Other members. Genes: GH714_013519 (A0A6A6KQZ1)
